Pathway: RNA degradation - Enoplosus armatus (old wife)
KEGG pathway earm03018
Organism: Enoplosus armatus (old wife) (Eukaryotes > Animals > Fishes > other Teleostei)
The steps and any description are KEGG's general ones. This genome's genes are matched to them by orthology.
Only part of this genome's gene assignments is listed here.
Class: Genetic Information Processing > Folding, sorting and degradation

The correct processing, quality control and turnover of cellular RNA molecules are critical to many aspects in the expression of genetic information. In eukaryotes, two major pathways of mRNA decay exist and both pathways are initiated by poly(A) shortening of the mRNA. In the 5' to 3' pathway, this is followed by decapping which then permits the 5' to 3' exonucleolytic degradation of transcripts. In the 3' to 5' pathway, the exosome, a large multisubunit complex, plays a key role. The exosome exists in archaeal cells, too. In bacteria, endoribonuclease E, a key enzyme involved in RNA decay and processing, organizes a protein complex called degradosome. RNase E or R interacts with the phosphate-dependent exoribonuclease polynucleotide phosphorylase, DEAD-box helicases, and additional factors in the RNA-degrading complex.

## Interactions and regulation (reference wiring, genes placed by orthology)
- pabpc1l group (pabpc1l, pabpc4, 139289661 [PABPC], 139298692 [PABPC]) binds btg3/btg4.
- pabpc1l group activates cnot7/cnot8.

## Genes
- pfkmb (139282974): 6-phosphofructokinase 1 [K00850; EC 2.7.1.11]
- pfkma (139289187): 6-phosphofructokinase 1 [K00850; EC 2.7.1.11]
- pfkla (139292926): 6-phosphofructokinase 1 [K00850; EC 2.7.1.11]
- 139296767: 6-phosphofructokinase 1 [K00850; EC 2.7.1.11]
- pfkpa (139304309): 6-phosphofructokinase 1 [K00850; EC 2.7.1.11]
- pnpt1 (139294068): polyribonucleotide nucleotidyltransferase [K00962; EC 2.7.7.8]
- parn (139294193): poly(A)-specific ribonuclease [K01148; EC 3.1.13.4]
- eno1b (139283302): enolase 1/2/3 [K01689; EC 4.2.1.11]
- eno1a (139289588): enolase 1/2/3 [K01689; EC 4.2.1.11]
- 139289815: enolase 1/2/3 [K01689; EC 4.2.1.11]
- 139298519: enolase 1/2/3 [K01689; EC 4.2.1.11]
- eno3 (139305604): enolase 1/2/3 [K01689; EC 4.2.1.11]
- exosc9 (139298605): exosome complex component RRP45 [K03678]
- hspa9 (139290936): molecular chaperone DnaK [K04043]
- hspd1 (139292058): chaperonin GroEL [K04077; EC 5.6.1.7]
- exosc1 (139294565): exosome complex component CSL4 [K07573]
- exosc4 (139296917): exosome complex component RRP41 [K11600]
- cnot3a (139289926): CCR4-NOT transcription complex subunit 3 [K12580]
- 139298966: CCR4-NOT transcription complex subunit 3 [K12580]
- cnot7 (139291207): CCR4-NOT transcription complex subunit 7/8 [K12581]
- cnot8 (139295211): CCR4-NOT transcription complex subunit 7/8 [K12581]
- dcps (139291507): m7GpppX diphosphatase [K12584; EC 3.6.1.59]
- dis3 (139294234): exosome complex exonuclease DIS3/RRP44 [K12585; EC 3.1.13.-]
- exosc8 (139295012): exosome complex component RRP43 [K12586]
- exosc6 (139286866): exosome complex component MTR3 [K12587]
- exosc10 (139288990): exosome complex exonuclease RRP6 [K12591; EC 3.1.13.-]
- mphosph6 (139286508): M-phase phosphoprotein 6, animal type [K12593]
- 139291420: protein AIR1/2 [K12597]
- zcchc7 (139300683): protein AIR1/2 [K12597]
- mtrex (139301507): ATP-dependent RNA helicase DOB1 [K12598; EC 5.6.2.6]
- skic2 (139298744): antiviral helicase SKI2 [K12599; EC 5.6.2.6]
- skic3 (139284144): superkiller protein 3 [K12600]
- skic8 (139286756): WD repeat-containing protein 61 [K12602]
- cnot6l (139283935): CCR4-NOT transcription complex subunit 6 [K12603; EC 3.1.13.4]
- cnot6a (139291247): CCR4-NOT transcription complex subunit 6 [K12603; EC 3.1.13.4]
- cnot1 (139286034): CCR4-NOT transcription complex subunit 1 [K12604]
- cnot2 (139286146): CCR4-NOT transcription complex subunit 2 [K12605]
- 139304851: CCR4-NOT transcription complex subunit 2 [K12605]
- 139292494: CCR4-NOT transcription complex subunit 9 [K12606]
- cnot9 (139306917): CCR4-NOT transcription complex subunit 9 [K12606]
- dcp1b (139304842): mRNA-decapping enzyme 1B [K12611; EC 3.-.-.-]
- patl1 (139297007): DNA topoisomerase 2-associated protein PAT1 [K12617]
- xrn1 (139296593): 5'-3' exoribonuclease 1 [K12618; EC 3.1.13.-]
- xrn2 (139302051): 5'-3' exoribonuclease 2 [K12619; EC 3.1.13.-]
- lsm1 (139284071): U6 snRNA-associated Sm-like protein LSm1 [K12620]
- lsm2 (139287996): U6 snRNA-associated Sm-like protein LSm2 [K12621]
- lsm3 (139282990): U6 snRNA-associated Sm-like protein LSm3 [K12622]
- lsm4 (139287637): U6 snRNA-associated Sm-like protein LSm4 [K12623]
- lsm5 (139303945): U6 snRNA-associated Sm-like protein LSm5 [K12624]
- lsm6 (139298950): U6 snRNA-associated Sm-like protein LSm6 [K12625]
- lsm7 (139287985): U6 snRNA-associated Sm-like protein LSm7 [K12626]
- lsm8 (139305150): U6 snRNA-associated Sm-like protein LSm8 [K12627]
- pabpc1l (139288843): polyadenylate-binding protein [K13126]
- 139289661: polyadenylate-binding protein [K13126]
- pabpc4 (139297332): polyadenylate-binding protein [K13126]
- 139298692: polyadenylate-binding protein [K13126]
- btg3 (139295387): protein BTG3 isoform X1 [K14443]
- btg4 (139295494): protein BTG4 [K14443]
- 139289484: U8 snoRNA-decapping enzyme [K16855; EC 3.6.1.62, 3.6.1.64]
